Phospholipid metabolism in Streptococcus oralis subsp. oralis

Class: Lipid metabolism. Proteins placed by automatic annotation (unreviewed entries).

Member: acyl phosphate:glycerol-3-phosphate acyltransferase (EC 2.3.1.275). Genes: plsY (B7712_07560, A0A1X1GP63)
  an acyl phosphate + sn-glycerol 3-phosphate = a 1-acyl-sn-glycero-3-phosphate + phosphate [RHEA:34075]
Member: phosphate acyltransferase (EC 2.3.1.274). Genes: plsX (B7712_01665, A0A1X1GU66)
  a fatty acyl-[ACP] + phosphate = an acyl phosphate + holo-[ACP] [RHEA:42292]
